Organism: Utricularia gibba
Source: PlantRegMap (part 2 of 2)
Method: promoter scan with the factor's binding motif, no further support

Genes with the motif in their promoter, continued:
Scf00169.g11393 Scf00170.g11407 Scf00170.g11414 Scf00171.g11437 Scf00172.g11462 Scf00172.g11467 Scf00173.g11506 Scf00173.g11507 Scf00173.g11510 Scf00174.g11534 Scf00175.g11541 Scf00177.g11570 Scf00177.g11596 Scf00178.g11617 Scf00178.g11618 Scf00178.g11626 Scf00178.g11630 Scf00178.g11633 Scf00178.g11634 Scf00180.g11679 Scf00181.g11708 Scf00181.g11712 Scf00181.g11719 Scf00184.g11769 Scf00184.g11775
Scf00184.g11791 Scf00185.g11808 Scf00185.g11821 Scf00185.g11827 Scf00186.g11842 Scf00187.g11911 Scf00187.g11912 Scf00188.g11916 Scf00188.g11918 Scf00188.g11919 Scf00188.g11928 Scf00188.g11941 Scf00190.g11964 Scf00190.g11967 Scf00190.g11968 Scf00190.g11978 Scf00191.g12008 Scf00191.g12011 Scf00191.g12031 Scf00192.g12041 Scf00192.g12046 Scf00192.g12057 Scf00193.g12081 Scf00193.g12094 Scf00193.g12095
Scf00194.g12111 Scf00194.g12113 Scf00194.g12117 Scf00194.g12132 Scf00194.g12137 Scf00196.g12184 Scf00196.g12185 Scf00196.g12193 Scf00196.g12207 Scf00197.g12216 Scf00197.g12217 Scf00197.g12226 Scf00198.g12259 Scf00198.g12267 Scf00198.g12270 Scf00198.g12271 Scf00198.g12274 Scf00198.g12280 Scf00199.g12299 Scf00199.g12315 Scf00199.g12316 Scf00199.g12317 Scf00199.g12318 Scf00200.g12333 Scf00201.g12361
Scf00201.g12378 Scf00201.g12380 Scf00202.g12390 Scf00202.g12391 Scf00202.g12392 Scf00203.g12428 Scf00203.g12429 Scf00203.g12438 Scf00203.g12441 Scf00204.g12459 Scf00205.g12499 Scf00205.g12510 Scf00206.g12530 Scf00206.g12533 Scf00206.g12541 Scf00206.g12542 Scf00206.g12543 Scf00206.g12544 Scf00206.g12554 Scf00207.g12559 Scf00207.g12561 Scf00207.g12562 Scf00207.g12563 Scf00207.g12579 Scf00208.g12598
Scf00208.g12613 Scf00208.g12616 Scf00208.g12620 Scf00209.g12621 Scf00209.g12632 Scf00209.g12636 Scf00209.g12637 Scf00209.g12641 Scf00210.g12651 Scf00210.g12656 Scf00211.g12709 Scf00211.g12710 Scf00212.g12717 Scf00212.g12722 Scf00212.g12734 Scf00212.g12735 Scf00213.g12771 Scf00213.g12779 Scf00214.g12787 Scf00214.g12788 Scf00214.g12817 Scf00215.g12821 Scf00215.g12822 Scf00217.g12887 Scf00217.g12904
Scf00217.g12905 Scf00217.g12914 Scf00218.g12924 Scf00218.g12956 Scf00222.g13033 Scf00222.g13034 Scf00222.g13048 Scf00222.g13049 Scf00222.g13057 Scf00223.g13059 Scf00225.g13106 Scf00225.g13115 Scf00225.g13116 Scf00225.g13128 Scf00225.g13129 Scf00225.g13133 Scf00226.g13160 Scf00227.g13185 Scf00228.g13197 Scf00228.g13209 Scf00228.g13210 Scf00228.g13211 Scf00228.g13216 Scf00228.g13221 Scf00230.g13258
Scf00230.g13281 Scf00230.g13284 Scf00230.g13286 Scf00231.g13307 Scf00231.g13312 Scf00231.g13321 Scf00232.g13348 Scf00233.g13357 Scf00234.g13384 Scf00234.g13401 Scf00234.g13409 Scf00235.g13422 Scf00235.g13423 Scf00237.g13491 Scf00238.g13506 Scf00238.g13514 Scf00238.g13519 Scf00238.g13520 Scf00239.g13523 Scf00239.g13536 Scf00240.g13544 Scf00241.g13562 Scf00241.g13571 Scf00242.g13592 Scf00242.g13593
Scf00243.g13608 Scf00243.g13617 Scf00244.g13625 Scf00244.g13630 Scf00244.g13632 Scf00244.g13636 Scf00244.g13637 Scf00244.g13648 Scf00244.g13651 Scf00246.g13693 Scf00249.g13762 Scf00250.g13769 Scf00250.g13782 Scf00250.g13789 Scf00251.g13810 Scf00253.g13850 Scf00253.g13851 Scf00253.g13869 Scf00254.g13882 Scf00254.g13898 Scf00255.g13907 Scf00255.g13909 Scf00260.g14037 Scf00262.g14076 Scf00262.g14077
Scf00262.g14088 Scf00262.g14089 Scf00263.g14100 Scf00264.g14118 Scf00264.g14119 Scf00268.g14218 Scf00268.g14231 Scf00268.g14232 Scf00268.g14233 Scf00268.g14242 Scf00269.g14260 Scf00271.g14309 Scf00272.g14339 Scf00275.g14396 Scf00276.g14412 Scf00276.g14421 Scf00277.g14466 Scf00277.g14470 Scf00279.g14513 Scf00280.g14520 Scf00280.g14521 Scf00280.g14530 Scf00281.g14574 Scf00282.g14585 Scf00282.g14587
Scf00282.g14590 Scf00282.g14597 Scf00282.g14600 Scf00283.g14622 Scf00284.g14629 Scf00284.g14640 Scf00284.g14645 Scf00285.g14656 Scf00285.g14662 Scf00285.g14663 Scf00285.g14664 Scf00286.g14671 Scf00286.g14674 Scf00286.g14676 Scf00286.g14685 Scf00287.g14706 Scf00290.g14758 Scf00290.g14759 Scf00290.g14760 Scf00290.g14766 Scf00290.g14767 Scf00290.g14780 Scf00290.g14781 Scf00293.g14817 Scf00293.g14838
Scf00293.g14839 Scf00295.g14871 Scf00295.g14890 Scf00295.g14894 Scf00295.g14895 Scf00295.g14902 Scf00298.g14976 Scf00300.g14986 Scf00300.g14989 Scf00300.g14990 Scf00300.g15007 Scf00300.g15009 Scf00300.g15010 Scf00301.g15016 Scf00301.g15018 Scf00301.g15026 Scf00301.g15027 Scf00301.g15040 Scf00301.g15041 Scf00302.g15052 Scf00303.g15063 Scf00303.g15068 Scf00303.g15078 Scf00304.g15085 Scf00305.g15123
Scf00305.g15124 Scf00306.g15128 Scf00307.g15164 Scf00313.g15249 Scf00313.g15256 Scf00313.g15259 Scf00313.g15266 Scf00314.g15277 Scf00314.g15286 Scf00314.g15298 Scf00315.g15314 Scf00315.g15322 Scf00318.g15360 Scf00318.g15362 Scf00318.g15365 Scf00321.g15440 Scf00323.g15471 Scf00324.g15482 Scf00325.g15506 Scf00326.g15535 Scf00326.g15541 Scf00328.g15565 Scf00329.g15596 Scf00330.g15613 Scf00331.g15638
Scf00331.g15644 Scf00331.g15648 Scf00332.g15656 Scf00334.g15688 Scf00336.g15741 Scf00336.g15742 Scf00337.g15755 Scf00338.g15776 Scf00338.g15778 Scf00340.g15807 Scf00340.g15827 Scf00340.g15828 Scf00341.g15850 Scf00343.g15875 Scf00343.g15880 Scf00343.g15881 Scf00343.g15894 Scf00343.g15895 Scf00343.g15899 Scf00345.g15922 Scf00345.g15926 Scf00345.g15927 Scf00345.g15931 Scf00346.g15947 Scf00346.g15956
Scf00349.g15996 Scf00349.g16008 Scf00350.g16030 Scf00351.g16054 Scf00352.g16084 Scf00352.g16089 Scf00354.g16119 Scf00354.g16120 Scf00354.g16121 Scf00354.g16130 Scf00355.g16163 Scf00356.g16165 Scf00356.g16173 Scf00358.g16196 Scf00358.g16198 Scf00358.g16205 Scf00358.g16207 Scf00358.g16209 Scf00358.g16214 Scf00359.g16227 Scf00360.g16239 Scf00360.g16251 Scf00360.g16254 Scf00360.g16255 Scf00362.g16295
Scf00362.g16297 Scf00363.g16302 Scf00363.g16306 Scf00364.g16330 Scf00365.g16337 Scf00365.g16343 Scf00366.g16353 Scf00366.g16354 Scf00366.g16355 Scf00367.g16360 Scf00367.g16369 Scf00367.g16371 Scf00368.g16396 Scf00370.g16416 Scf00370.g16421 Scf00371.g16436 Scf00371.g16451 Scf00371.g16454 Scf00373.g16481 Scf00373.g16497 Scf00374.g16503 Scf00374.g16509 Scf00375.g16522 Scf00375.g16523 Scf00376.g16545
Scf00376.g16546 Scf00377.g16560 Scf00377.g16566 Scf00380.g16620 Scf00380.g16622 Scf00380.g16623 Scf00380.g16634 Scf00383.g16695 Scf00384.g16715 Scf00384.g16717 Scf00387.g16756 Scf00387.g16760 Scf00387.g16766 Scf00388.g16780 Scf00389.g16785 Scf00390.g16806 Scf00390.g16821 Scf00390.g16824 Scf00392.g16843 Scf00392.g16853 Scf00393.g16876 Scf00394.g16887 Scf00398.g16970 Scf00399.g16982 Scf00399.g16993
Scf00400.g17001 Scf00400.g17020 Scf00400.g17027 Scf00401.g17028 Scf00406.g17125 Scf00407.g17150 Scf00408.g17152 Scf00410.g17191 Scf00410.g17192 Scf00412.g17227 Scf00412.g17229 Scf00415.g17265 Scf00415.g17271 Scf00415.g17281 Scf00416.g17286 Scf00416.g17288 Scf00416.g17289 Scf00416.g17297 Scf00419.g17366 Scf00422.g17399 Scf00422.g17405 Scf00423.g17421 Scf00423.g17422 Scf00428.g17486 Scf00428.g17492
Scf00430.g17535 Scf00432.g17562 Scf00432.g17564 Scf00432.g17570 Scf00432.g17579 Scf00432.g17581 Scf00433.g17593 Scf00433.g17594 Scf00434.g17622 Scf00435.g17631 Scf00435.g17634 Scf00437.g17663 Scf00438.g17671 Scf00438.g17673 Scf00439.g17702 Scf00439.g17706 Scf00439.g17710 Scf00440.g17718 Scf00440.g17719 Scf00441.g17738 Scf00442.g17755 Scf00443.g17759 Scf00444.g17800 Scf00446.g17829 Scf00446.g17830
Scf00448.g17848 Scf00448.g17861 Scf00449.g17864 Scf00449.g17874 Scf00449.g17876 Scf00449.g17877 Scf00452.g17914 Scf00453.g17927 Scf00453.g17933 Scf00454.g17945 Scf00454.g17960 Scf00455.g17963 Scf00455.g17970 Scf00455.g17978 Scf00456.g17988 Scf00456.g17996 Scf00457.g18005 Scf00458.g18024 Scf00459.g18050 Scf00461.g18070 Scf00464.g18099 Scf00466.g18129 Scf00466.g18130 Scf00466.g18131 Scf00466.g18132
Scf00466.g18136 Scf00466.g18149 Scf00468.g18174 Scf00468.g18175 Scf00468.g18176 Scf00468.g18177 Scf00469.g18182 Scf00469.g18189 Scf00469.g18194 Scf00470.g18210 Scf00470.g18211 Scf00472.g18227 Scf00472.g18231 Scf00472.g18232 Scf00472.g18235 Scf00473.g18241 Scf00480.g18332 Scf00480.g18344 Scf00481.g18351 Scf00481.g18360 Scf00481.g18367 Scf00482.g18376 Scf00482.g18377 Scf00483.g18395 Scf00487.g18473
Scf00487.g18485 Scf00488.g18501 Scf00488.g18514 Scf00489.g18534 Scf00490.g18551 Scf00491.g18557 Scf00493.g18569 Scf00493.g18570 Scf00493.g18582 Scf00494.g18585 Scf00494.g18596 Scf00495.g18605 Scf00495.g18606 Scf00495.g18612 Scf00498.g18645 Scf00498.g18648 Scf00499.g18665 Scf00500.g18678 Scf00500.g18681 Scf00500.g18683 Scf00504.g18728 Scf00505.g18750 Scf00506.g18761 Scf00508.g18785 Scf00511.g18829
Scf00511.g18831 Scf00511.g18832 Scf00511.g18833 Scf00511.g18836 Scf00512.g18845 Scf00512.g18855 Scf00514.g18885 Scf00514.g18886 Scf00514.g18887 Scf00514.g18889 Scf00516.g18907 Scf00516.g18908 Scf00517.g18926 Scf00520.g18958 Scf00520.g18962 Scf00520.g18974 Scf00523.g18997 Scf00523.g18998 Scf00523.g18999 Scf00524.g19014 Scf00527.g19035 Scf00528.g19046 Scf00528.g19050 Scf00529.g19059 Scf00530.g19067
Scf00530.g19076 Scf00532.g19101 Scf00533.g19109 Scf00533.g19117 Scf00536.g19158 Scf00536.g19159 Scf00536.g19160 Scf00540.g19200 Scf00540.g19203 Scf00540.g19204 Scf00540.g19208 Scf00540.g19217 Scf00540.g19220 Scf00541.g19232 Scf00541.g19234 Scf00541.g19236 Scf00541.g19242 Scf00543.g19251 Scf00543.g19258 Scf00543.g19266 Scf00547.g19311 Scf00550.g19346 Scf00550.g19347 Scf00552.g19360 Scf00555.g19403
Scf00556.g19416 Scf00558.g19435 Scf00559.g19453 Scf00560.g19460 Scf00563.g19487 Scf00564.g19512 Scf00564.g19515 Scf00565.g19523 Scf00567.g19545 Scf00568.g19553 Scf00568.g19554 Scf00568.g19559 Scf00568.g19560 Scf00568.g19563 Scf00568.g19564 Scf00569.g19569 Scf00569.g19577 Scf00570.g19586 Scf00571.g19612 Scf00571.g19614 Scf00572.g19619 Scf00573.g19639 Scf00574.g19645 Scf00574.g19648 Scf00575.g19657
Scf00575.g19666 Scf00575.g19667 Scf00577.g19694 Scf00577.g19695 Scf00578.g19698 Scf00578.g19704 Scf00578.g19709 Scf00578.g19710 Scf00583.g19749 Scf00583.g19750 Scf00583.g19751 Scf00583.g19754 Scf00583.g19757 Scf00584.g19768 Scf00585.g19777 Scf00588.g19819 Scf00591.g19844 Scf00592.g19861 Scf00592.g19862 Scf00592.g19868 Scf00596.g19894 Scf00599.g19929 Scf00601.g19961 Scf00603.g19988 Scf00603.g19990
Scf00607.g20028 Scf00608.g20038 Scf00609.g20050 Scf00609.g20055 Scf00611.g20076 Scf00613.g20090 Scf00614.g20093 Scf00617.g20121 Scf00617.g20122 Scf00618.g20130 Scf00619.g20133 Scf00619.g20134 Scf00620.g20145 Scf00624.g20186 Scf00625.g20191 Scf00625.g20192 Scf00626.g20200 Scf00626.g20201 Scf00629.g20236 Scf00629.g20242 Scf00630.g20255 Scf00632.g20268 Scf00632.g20269 Scf00632.g20277 Scf00633.g20282
Scf00633.g20283 Scf00633.g20284 Scf00639.g20332 Scf00639.g20336 Scf00639.g20344 Scf00640.g20351 Scf00642.g20372 Scf00642.g20373 Scf00643.g20398 Scf00646.g20416 Scf00647.g20422 Scf00648.g20437 Scf00648.g20438 Scf00651.g20473 Scf00651.g20477 Scf00651.g20478 Scf00655.g20510 Scf00655.g20511 Scf00655.g20516 Scf00655.g20518 Scf00655.g20519 Scf00655.g20522 Scf00661.g20571 Scf00661.g20576 Scf00661.g20577
Scf00661.g20579 Scf00662.g20589 Scf00663.g20601 Scf00663.g20606 Scf00665.g20620 Scf00668.g20644 Scf00668.g20651 Scf00668.g20652 Scf00669.g20668 Scf00671.g20691 Scf00674.g20709 Scf00674.g20710 Scf00682.g20763 Scf00682.g20771 Scf00686.g20790 Scf00687.g20803 Scf00688.g20816 Scf00689.g20818 Scf00689.g20826 Scf00690.g20837 Scf00691.g20856 Scf00693.g20860 Scf00693.g20861 Scf00696.g20902 Scf00697.g20911
Scf00697.g20912 Scf00699.g20934 Scf00701.g20950 Scf00705.g20988 Scf00706.g21003 Scf00708.g21016 Scf00708.g21018 Scf00709.g21022 Scf00709.g21027 Scf00710.g21032 Scf00711.g21056 Scf00712.g21058 Scf00713.g21059 Scf00714.g21065 Scf00717.g21099 Scf00717.g21100 Scf00721.g21137 Scf00721.g21138 Scf00723.g21156 Scf00723.g21160 Scf00724.g21164 Scf00729.g21226 Scf00734.g21269 Scf00735.g21272 Scf00735.g21280
Scf00747.g21387 Scf00761.g21509 Scf00762.g21521 Scf00763.g21527 Scf00764.g21540 Scf00764.g21541 Scf00767.g21574 Scf00769.g21590 Scf00772.g21618 Scf00772.g21620 Scf00772.g21621 Scf00772.g21623 Scf00772.g21624 Scf00775.g21640 Scf00776.g21655 Scf00776.g21656 Scf00777.g21663 Scf00778.g21671 Scf00780.g21686 Scf00780.g21687 Scf00781.g21695 Scf00782.g21709 Scf00782.g21710 Scf00782.g21714 Scf00786.g21749
Scf00789.g21776 Scf00789.g21778 Scf00791.g21797 Scf00794.g21812 Scf00794.g21814 Scf00794.g21818 Scf00795.g21826 Scf00795.g21829 Scf00798.g21843 Scf00800.g21871 Scf00804.g21905 Scf00804.g21907 Scf00805.g21913 Scf00810.g21946 Scf00813.g21963 Scf00816.g21987 Scf00816.g21988 Scf00816.g21992 Scf00817.g22001 Scf00817.g22002 Scf00818.g22011 Scf00823.g22030 Scf00826.g22056 Scf00826.g22057 Scf00827.g22064
Scf00827.g22066 Scf00838.g22133 Scf00840.g22154 Scf00841.g22166 Scf00844.g22197 Scf00845.g22200 Scf00846.g22211 Scf00846.g22212 Scf00851.g22252 Scf00853.g22273 Scf00853.g22276 Scf00854.g22285 Scf00855.g22287 Scf00856.g22288 Scf00860.g22308 Scf00860.g22309 Scf00862.g22321 Scf00875.g22416 Scf00876.g22420 Scf00880.g22451 Scf00887.g22494 Scf00887.g22496 Scf00888.g22502 Scf00888.g22506 Scf00888.g22507
Scf00890.g22522 Scf00891.g22526 Scf00894.g22552 Scf00895.g22564 Scf00897.g22575 Scf00897.g22581 Scf00902.g22612 Scf00906.g22627 Scf00907.g22640 Scf00909.g22652 Scf00911.g22667 Scf00912.g22671 Scf00913.g22677 Scf00913.g22678 Scf00915.g22701 Scf00920.g22733 Scf00922.g22741 Scf00923.g22747 Scf00923.g22749 Scf00926.g22762 Scf00936.g22818 Scf00943.g22859 Scf00945.g22869 Scf00945.g22870 Scf00947.g22885
Scf00947.g22886 Scf00948.g22888 Scf00953.g22924 Scf00954.g22932 Scf00958.g22965 Scf00959.g22967 Scf00960.g22981 Scf00963.g22994 Scf00965.g23010 Scf00967.g23018 Scf00977.g23074 Scf00987.g23134 Scf00988.g23143 Scf01001.g23194 Scf01004.g23213 Scf01005.g23216 Scf01005.g23217 Scf01009.g23230 Scf01009.g23231 Scf01011.g23243 Scf01015.g23266 Scf01016.g23269 Scf01016.g23270 Scf01018.g23280 Scf01019.g23291
Scf01024.g23318 Scf01024.g23324 Scf01024.g23325 Scf01027.g23346 Scf01027.g23347 Scf01030.g23360 Scf01034.g23380 Scf01035.g23390 Scf01040.g23415 Scf01041.g23419 Scf01041.g23422 Scf01047.g23444 Scf01048.g23449 Scf01048.g23453 Scf01059.g23503 Scf01060.g23514 Scf01063.g23540 Scf01066.g23559 Scf01067.g23560 Scf01067.g23561 Scf01071.g23578 Scf01072.g23580 Scf01077.g23609 Scf01083.g23633 Scf01085.g23646
Scf01085.g23647 Scf01088.g23666 Scf01097.g23699 Scf01102.g23725 Scf01112.g23767 Scf01120.g23808 Scf01120.g23809 Scf01127.g23836 Scf01127.g23838 Scf01130.g23852 Scf01134.g23864 Scf01137.g23887 Scf01138.g23889 Scf01140.g23903 Scf01147.g23932 Scf01148.g23934 Scf01148.g23935 Scf01150.g23952 Scf01155.g23978 Scf01157.g23986 Scf01157.g23987 Scf01165.g24013 Scf01173.g24046 Scf01175.g24048 Scf01181.g24067
Scf01185.g24078 Scf01185.g24079 Scf01185.g24081 Scf01189.g24096 Scf01196.g24124 Scf01198.g24133 Scf01210.g24175 Scf01210.g24176 Scf01210.g24180 Scf01212.g24187 Scf01214.g24192 Scf01218.g24202 Scf01227.g24233 Scf01231.g24243 Scf01232.g24249 Scf01236.g24260 Scf01237.g24264 Scf01237.g24267 Scf01242.g24283 Scf01249.g24297 Scf01256.g24320 Scf01269.g24362 Scf01275.g24378 Scf01279.g24390 Scf01282.g24401
Scf01303.g24447 Scf01304.g24452 Scf01305.g24458 Scf01310.g24473 Scf01310.g24477 Scf01314.g24482 Scf01319.g24499 Scf01327.g24524 Scf01330.g24537 Scf01331.g24542 Scf01343.g24573 Scf01347.g24579 Scf01347.g24580 Scf01349.g24590 Scf01352.g24594 Scf01356.g24605 Scf01356.g24606 Scf01362.g24619 Scf01375.g24652 Scf01385.g24669 Scf01388.g24675 Scf01388.g24676 Scf01389.g24679 Scf01396.g24703 Scf01401.g24721
Scf01411.g24743 Scf01415.g24758 Scf01421.g24774 Scf01435.g24812 Scf01445.g24834 Scf01458.g24851 Scf01458.g24852 Scf01458.g24854 Scf01465.g24879 Scf01468.g24880 Scf01469.g24885 Scf01472.g24889 Scf01482.g24904 Scf01486.g24914 Scf01490.g24919 Scf01490.g24920 Scf01493.g24928 Scf01493.g24930 Scf01495.g24932 Scf01504.g24952 Scf01504.g24953 Scf01507.g24960 Scf01507.g24961 Scf01508.g24963 Scf01508.g24964
Scf01508.g24965 Scf01513.g24976 Scf01513.g24977 Scf01515.g24980 Scf01515.g24982 Scf01518.g24985 Scf01518.g24986 Scf01531.g25008 Scf01551.g25043 Scf01564.g25063 Scf01565.g25068 Scf01568.g25071 Scf01568.g25072 Scf01585.g25092 Scf01585.g25094 Scf01591.g25099 Scf01593.g25100 Scf01596.g25103 Scf01596.g25104 Scf01596.g25106 Scf01596.g25107 Scf01606.g25119 Scf01624.g25146 Scf01624.g25147 Scf01625.g25148
Scf01630.g25154 Scf01636.g25165 Scf01647.g25175 Scf01647.g25176 Scf01653.g25179 Scf01661.g25194 Scf01667.g25207 Scf01707.g25262 Scf01713.g25265 Scf01713.g25266 Scf01720.g25274 Scf01722.g25276 Scf01726.g25279 Scf01726.g25280 Scf01729.g25283 Scf01733.g25290 Scf01746.g25304 Scf01757.g25309 Scf01791.g25354 Scf01793.g25356 Scf01798.g25358 Scf01804.g25366 Scf01808.g25370 Scf01815.g25382 Scf01820.g25389
Scf01820.g25390 Scf01835.g25410 Scf01855.g25423 Scf01870.g25437 Scf01884.g25451 Scf01915.g25481 Scf01921.g25485 Scf01934.g25500 Scf01936.g25501 Scf01954.g25525 Scf01973.g25536 Scf01973.g25537 Scf01977.g25539 Scf01994.g25554 Scf02006.g25564 Scf02014.g25567 Scf02020.g25573 Scf02022.g25575 Scf02043.g25593 Scf02055.g25597 Scf02065.g25610 Scf02065.g25611 Scf02068.g25614 Scf02075.g25622 Scf02076.g25623
Scf02076.g25624 Scf02084.g25629 Scf02086.g25631 Scf02151.g25686 Scf02173.g25702 Scf02215.g25716 Scf02223.g25723 Scf02240.g25735 Scf02247.g25737 Scf02286.g25760 Scf02292.g25765 Scf02345.g25793 Scf02351.g25796 Scf02353.g25798 Scf02357.g25803 Scf02387.g25827 Scf02389.g25828 Scf02396.g25831 Scf02405.g25837 Scf02454.g25855 Scf02530.g25903 Scf02605.g25934 Scf02648.g25958 Scf02661.g25964 Scf02752.g25999
Scf02760.g26000 Scf02838.g26026 Scf02863.g26042 Scf02863.g26043 Scf02863.g26044 Scf02867.g26046 Scf02867.g26047 Scf02872.g26048 Scf02898.g26053 Scf02928.g26065 Scf03050.g26110 Scf03060.g26112 Scf03178.g26149 Scf03219.g26171 Scf03314.g26191 Scf03336.g26195 Scf03357.g26203 Scf03677.g26269 Scf03680.g26270 Scf03780.g26292 Scf03821.g26299 Scf03858.g26309 Scf03858.g26310 Scf03866.g26314 Scf03914.g26320
Scf03921.g26326 Scf04013.g26353 Scf04111.g26371 Scf04192.g26392 Scf04268.g26416 Scf04268.g26417 Scf04362.g26438 Scf04379.g26447 Scf04397.g26455 Scf04452.g26463 Scf04543.g26492 Scf04581.g26506 Scf04645.g26520

Regulon: Scf00783.g21715 targets
